MapMan bin: Amino acid metabolism > biosynthesis > pyruvate family > alanine > alanine aminotransferase
Species: Triticum aestivum
Database: MapMan bin assignment (PLAZA 5.0)
Identifier: 4.1.3.1.1
Parent bin: Amino acid metabolism > biosynthesis > pyruvate family > alanine

Genes assigned to this bin (12):
- LOC123052079 (alanine aminotransferase 2)
- LOC123119500 (alanine aminotransferase 2)
- LOC123102318 (alanine aminotransferase 2)
- LOC123103792 (alanine aminotransferase 2)
- TraesCS5B03G0163300
- LOC543047 (alanine aminotransferase 2)
- LOC123190806 (alanine aminotransferase 2)
- LOC123121568 (alanine aminotransferase 2)
- LOC123111103 (alanine aminotransferase 2)
- LOC123044204 (alanine aminotransferase 2)
- LOC123112019 (alanine aminotransferase 2)
- TraesCS1D03G0200400
